A KEGG organism pathway
Organism: Primulina eburnea (Eukaryotes > Plants > Eudicots > African violet family)
Derived from the reference map by orthology, which does not show that the pathway is active here.

Reaction sequence 1 (genes listed for only part of it):
(1) Pyruvate => (R)-2-Methylmalate. Reaction R07399. No gene is listed for this step.
(2) (R)-2-Methylmalate <=> 2-Methylmaleate. (R)-2-Methylmalate <=> 2-Methylmaleate + H2O (R03896, EC 4.2.1.35). Catalysed by 3-isopropylmalate/(R)-2-methylmalate dehydratase large subunit: 140811680; 3-isopropylmalate/(R)-2-methylmalate dehydratase small subunit: 140825284.
(3) 2-Methylmaleate <=> D-erythro-3-Methylmalate. 2-Methylmaleate + H2O <=> D-erythro-3-Methylmalate (R03898, EC 4.2.1.35). Catalysed by 3-isopropylmalate/(R)-2-methylmalate dehydratase large subunit: 140811680; 3-isopropylmalate/(R)-2-methylmalate dehydratase small subunit: 140825284.
(4) D-erythro-3-Methylmalate <=> 2-Oxobutanoate. 2-Oxobutanoate + CO2 + NADH + H+ <=> D-erythro-3-Methylmalate + NAD+ (R00994, EC 1.1.1.85). Catalysed by 3-isopropylmalate dehydrogenase: 140805434.

Further reactions:
  Pyruvate => (S)-2-Acetolactate. (S)-2-Acetolactate + CO2 <=> 2 Pyruvate (R00226, EC 2.2.1.6). Catalysed by acetolactate synthase I/II/III large subunit: 140803363; acetolactate synthase I/III small subunit: 140823210, 140829402.

Name of this pathway: C5-Branched dibasic acid metabolism - Primulina eburnea
KEGG pathway pebu00660
Class: Metabolism > Carbohydrate metabolism
